MapMan bin: Phytohormone action > auxin > biosynthesis > indole-3-pyruvic acid (IPyA) pathway
Species: Lupinus albus
Database: MapMan bin assignment (PLAZA 5.0)
Identifier: 11.2.1.1
Parent bin: Phytohormone action > auxin > biosynthesis
Child terms with annotated genes: Phytohormone action > auxin > biosynthesis > indole-3-pyruvic acid (IPyA) pathway > tryptophan aminotransferase (3); Phytohormone action > auxin > biosynthesis > indole-3-pyruvic acid (IPyA) pathway > flavin-dependent monooxygenase (YUCCA) (16)

Phytohormone action > auxin > biosynthesis > indole-3-pyruvic acid (IPyA) pathway > tryptophan aminotransferase (3):
Lalb_Chr12g0201791 Lalb_Chr09g0326201 Lalb_Chr07g0182871

Phytohormone action > auxin > biosynthesis > indole-3-pyruvic acid (IPyA) pathway > flavin-dependent monooxygenase (YUCCA) (16):
- Lalb_Chr02g0152901
- Lalb_Chr03g0036831
- Lalb_Chr04g0259701
- Lalb_Chr05g0222851
- Lalb_Chr06g0170881
- Lalb_Chr08g0243301
- Lalb_Chr11g0068371
- Lalb_Chr13g0296581
- Lalb_Chr14g0361961
- Lalb_Chr15g0078781
- Lalb_Chr19g0128611
- Lalb_Chr20g0113381
- Lalb_Chr22g0352811
- Lalb_Chr22g0361601
- Lalb_Chr23g0269411
- Lalb_Chr25g0289741
